A KEGG organism pathway
Organism: Rhinopithecus bieti (black snub-nosed monkey) (Eukaryotes > Animals > Mammals > Primates)
The steps and any description are KEGG's general ones. This genome's genes are matched to them by orthology.

Interactions and regulation (reference wiring, genes placed by orthology)
TGFB1/TGFB2/TGFB3 activates the complex of TGFBR1 + TGFBR2.
TGFBR1 activates SMAD3 by phosphorylation.
SMAD3 changes state to SMAD3.
SMAD3 induces expression of CDKN1A.
MAPK8/MAPK10/MAPK9 activates SMAD3 by phosphorylation.
SMAD3 induces expression of MYC.
EGR2/EGR3 induces expression of FASLG.
EGR2/EGR3 binds CREBBP/EP300.
NFKB1 inhibits NFKB1/RELA.
NFKB1/RELA induces expression of MMP9 and BCL2.
NFKB1/RELA dissociates from NFKBIA.
FASLG activates FAS.
FAS activates FADD.
FADD activates the complex of CASP8 + CASP10.
The complex of CASP8 + CASP10 activates BID and 108512689 [CASP3].
PIK3CB group (PIK3CB, PIK3CA, PIK3CD, PIK3R3, PIK3R2, PIK3R1) indirectly activates AKT3/AKT2/AKT1 by phosphorylation.
AKT3/AKT2/AKT1 activates CHUK/IKBKB/IKBKG by phosphorylation.
AKT3/AKT2/AKT1 inhibits BAD by phosphorylation.
CHUK/IKBKB/IKBKG activates NFKBIA.
108513174 [CASP12] activates 108512689 [CASP3].
TP53 induces expression of BAX, FAS and CDKN1A.
CDKN1A inhibits the complex of CCNE2/CCNE1 + CDK2 and the complex of CDK2 + CCNA1/CCNA2.
The complex of CCNE2/CCNE1 + CDK2 activates RB1.
RB1 dissociates from E2F1/E2F2/E2F3.
BCL2 inhibits BAX.
APAF1 activates CASP9.
APAF1 binds CYCS group (CYCS, 108530087 [CYC], 108532915 [CYC], 108535521 [CYC], 108538827 [CYC], 108536287 [CYC], 108524923 [CYC], 108523439 [CYC], 108533297 [CYC]).
CASP9 activates 108512689 [CASP3].
BIRC5 inhibits CASP9 and 108512689 [CASP3].
ATP6AP1 binds PRKCA/PRKCB/PRKCG.
CCNE2/CCNE1 dissociates from RB1.
JAK1 group (JAK1, JAK3, TYK2, 108523026 [JAK2]) activates STAT1 group (STAT1, STAT2, STAT4, STAT5A, STAT6, 108518352 [STAT5B]) and STAT3 by phosphorylation.
MAPK8/MAPK10/MAPK9 activates JUN and SMAD4.
NFATC1 group (NFATC1, NFATC2, NFATC3, NFATC4) induces expression of TNF.
Calcium cation activates PTK2B.
PTK2B activates SRC.
SRC activates GRB2.
GRB2 activates SOS2/SOS1.
SOS2/SOS1 activates HRAS/KRAS/NRAS.
HRAS/KRAS/NRAS activates ARAF/BRAF/RAF1 and MAP3K1.
ARAF/BRAF/RAF1 activates MAP2K1/MAP2K2 by phosphorylation.
MAP2K1/MAP2K2 activates MAPK3/MAPK1 by phosphorylation.
MAPK3/MAPK1 indirectly activates CREB1 group (CREB1, CREB3L1, CREB3, CREB3L2, CREB3L3, CREB3L4, ATF2, ATF4, CREB5, ATF6B) by phosphorylation.
PRKCA/PRKCB/PRKCG activates ARAF/BRAF/RAF1.
NFKBIA dissociates from NFKB1/RELA.
The complex of CREB1 group + ATF2 induces expression of CXCL8 and PCNA.
JUN/FOS induces expression of MMP9.
TLR2 activates the complex of MYD88 + TIRAP.
The complex of MYD88 + TIRAP activates the complex of IRAK1 + IRAK4.
The complex of IRAK1 + IRAK4 activates TIRAP.
NFKB1/RELA induces expression of TNF and IL6.
IRAK4 activates TLR4 and TRAF6.
TLR4 activates TICAM2.
TICAM2 activates TICAM1.
TICAM1 activates TRAF3.
TRAF3 activates TBK1.
TRAF6 activates TAB1.
TLR3 activates TICAM1.
MAP3K7 activates CHUK/IKBKB/IKBKG, MAP2K1/MAP2K2, MAP2K3/MAP2K6 and MAP2K4/MAP2K7 by phosphorylation.
CHUK/IKBKB/IKBKG phosphorylates NFKBIA.
MAP2K3/MAP2K6 activates MAPK14 group (MAPK14, MAPK13, MAPK12, MAPK11) by phosphorylation.
MAPK14 group activates MAPK8 group (MAPK8, MAPK10, MAPK9, JUN).
MAP2K1/MAP2K2 activates MAPK14 group and MAPK8/MAPK10/MAPK9 by phosphorylation.
MAPK8/MAPK10/MAPK9 activates SRC.
MAPK8/MAPK10/MAPK9 activates MAPK8 group by phosphorylation.
IFNA8 group (IFNA8, IFNA6, 108525122 [IFNA], 108538560 [IFNA], 108525752 [IFNA], 108536996 [IFNA], 108537115 [IFNA]) activates IFNAR1.
IFNAR1 indirectly activates the complex of STAT1 + STAT2 by phosphorylation.
The complex of STAT1 + STAT2 induces expression of MYD88.
RIGI activates MAVS.
MAVS activates TRAF3.
IFIH1 activates MAVS.
The complex of TBK1 + IKBKE activates IRF3/IRF7 by phosphorylation.
IRF3/IRF7 induces expression of IFNA8 group and IFNB1.

Genes
HSPG2 (108538399): LOW QUALITY PROTEIN: basement membrane-specific heparan sulfate proteoglycan core protein [K06255]
SLC10A1 (108520275): sodium/bile acid cotransporter [K14341]
TGFB1 (108536158): transforming growth factor beta-1 isoform X1 [K13375]
TGFB2 (108528282): transforming growth factor beta-2 isoform X1 [K13376]
TGFB3 (108534939): transforming growth factor beta-3 [K13377]
TGFBR1 (108512466): TGF-beta receptor type-1 isoform X1 [K04674; EC 2.7.11.30]
TGFBR2 (108516558): TGF-beta receptor type-2 [K04388; EC 2.7.11.30]
SMAD3 (108514714): mothers against decapentaplegic homolog 3 isoform X1 [K23605]
CDKN1A (108528336): LOW QUALITY PROTEIN: cyclin-dependent kinase inhibitor 1 [K06625]
MAPK8 (108537794): mitogen-activated protein kinase 8 [K04440; EC 2.7.11.24]
MAPK10 (108521141): mitogen-activated protein kinase 10 isoform X1 [K04440; EC 2.7.11.24]
MAPK9 (108517508): mitogen-activated protein kinase 9 isoform X1 [K04440; EC 2.7.11.24]
MYC (108528761): myc proto-oncogene protein [K04377]
EGR2 (108533155): LOW QUALITY PROTEIN: E3 SUMO-protein ligase EGR2 [K12496]
EGR3 (108540793): early growth response protein 3 isoform X1 [K12497]
CREBBP (108538320): LOW QUALITY PROTEIN: CREB-binding protein [K04498; EC 2.3.1.48]
EP300 (108528445): LOW QUALITY PROTEIN: histone acetyltransferase p300 [K04498; EC 2.3.1.48]
FASLG (108526259): tumor necrosis factor ligand superfamily member 6 [K04389]
DDB1 (108533616): DNA damage-binding protein 1 [K10610]
DDB2 (108521962): DNA damage-binding protein 2 [K10140]
MAP3K1 (108530959): mitogen-activated protein kinase kinase kinase 1 [K04416; EC 2.7.11.25]
YWHAB (108533372): 14-3-3 protein beta/alpha [K16197]
108544549: LOW QUALITY PROTEIN: 14-3-3 protein zeta\/delta-like [K16197]
YWHAQ (108516257): 14-3-3 protein theta [K16197]
YWHAZ (108520193): LOW QUALITY PROTEIN: 14-3-3 protein zeta/delta [K16197]
MAP2K4 (108517313): dual specificity mitogen-activated protein kinase kinase 4 isoform X1 [K04430; EC 2.7.12.2]
PIK3CB (108544591): LOW QUALITY PROTEIN: phosphatidylinositol 4,5-bisphosphate 3-kinase catalytic subunit beta isoform [K00922; EC 2.7.1.153]
PIK3CA (108532960): LOW QUALITY PROTEIN: phosphatidylinositol 4,5-bisphosphate 3-kinase catalytic subunit alpha isoform [K00922; EC 2.7.1.153]
PIK3CD (108539355): phosphatidylinositol 4,5-bisphosphate 3-kinase catalytic subunit delta isoform isoform X1 [K00922; EC 2.7.1.153]
PIK3R3 (108535636): phosphatidylinositol 3-kinase regulatory subunit gamma isoform X1 [K02649]
PIK3R2 (108534276): phosphatidylinositol 3-kinase regulatory subunit beta [K02649]
PIK3R1 (108541175): phosphatidylinositol 3-kinase regulatory subunit alpha isoform X1 [K02649]
AKT3 (108512498): RAC-gamma serine/threonine-protein kinase [K04456; EC 2.7.11.1]
AKT2 (108539069): RAC-beta serine/threonine-protein kinase isoform X1 [K04456; EC 2.7.11.1]
AKT1 (108521880): LOW QUALITY PROTEIN: RAC-alpha serine/threonine-protein kinase [K04456; EC 2.7.11.1]
CHUK (108535077): inhibitor of nuclear factor kappa-B kinase subunit alpha isoform X1 [K04467; EC 2.7.11.10]
IKBKB (108540719): inhibitor of nuclear factor kappa-B kinase subunit beta isoform X1 [K07209; EC 2.7.11.10]
IKBKG (108518784): NF-kappa-B essential modulator [K07210]
NFKBIA (108519636): NF-kappa-B inhibitor alpha [K04734]
NFKB1 (108532817): nuclear factor NF-kappa-B p105 subunit isoform X1 [K02580]
RELA (108543519): transcription factor p65 [K04735]
MMP9 (108533326): matrix metalloproteinase-9 [K01403; EC 3.4.24.35]
BCL2 (108526412): apoptosis regulator Bcl-2 isoform X1 [K02161]
BAD (108542734): bcl2-associated agonist of cell death isoform X1 [K02158]
FAS (108526609): tumor necrosis factor receptor superfamily member 6 isoform X1 [K04390]
FADD (108538801): FAS-associated death domain protein [K02373]
CASP8 (108532002): caspase-8 isoform X1 [K04398; EC 3.4.22.61]
CASP10 (108532107): caspase-10 isoform X1 [K04400; EC 3.4.22.63]
BID (108541711): BH3-interacting domain death agonist [K04726]
BAX (108523624): apoptosis regulator BAX isoform X1 [K02159]
APAF1 (108543462): LOW QUALITY PROTEIN: apoptotic protease-activating factor 1 [K02084]
108530087: cytochrome c [K08738]
108532915: cytochrome c [K08738]
108535521: cytochrome c [K08738]
CYCS (108524009): cytochrome c [K08738]
108538827: cytochrome c [K08738]
108536287: cytochrome c [K08738]
108524923: cytochrome c [K08738]
108523439: cytochrome c [K08738]
108533297: cytochrome c [K08738]
CASP9 (108524269): caspase-9 isoform X1 [K04399; EC 3.4.22.62]
108512689: LOW QUALITY PROTEIN: caspase-3-like [K02187; EC 3.4.22.56]
108513174: caspase 12 [K04741; EC 3.4.22.-]
BIRC5 (108534183): baculoviral IAP repeat-containing protein 5 [K08731]
TP53 (108514363): cellular tumor antigen p53 isoform X1 [K04451]
CCNA1 (108516606): cyclin-A1 isoform X1 [K06627]
CCNA2 (108515587): cyclin-A2 [K06627]
CDK2 (108516053): cyclin-dependent kinase 2 isoform X1 [K02206; EC 2.7.11.22]
CCNE2 (108539896): LOW QUALITY PROTEIN: G1/S-specific cyclin-E2 [K06626]
CCNE1 (108530611): G1/S-specific cyclin-E1 isoform X1 [K06626]
RB1 (108530701): retinoblastoma-associated protein [K06618]
E2F1 (108533038): LOW QUALITY PROTEIN: transcription factor E2F1 [K17454]
E2F2 (108538448): transcription factor E2F2 isoform X1 [K09389]
E2F3 (108522131): transcription factor E2F3 isoform X1 [K06620]
ATP6AP1 (108518773): V-type proton ATPase subunit S1 [K03662]
PRKCA (108517746): protein kinase C alpha type [K02677; EC 2.7.11.13]
PRKCB (108538857): protein kinase C beta type [K19662; EC 2.7.11.13]
PRKCG (108529452): protein kinase C gamma type [K19663; EC 2.7.11.13]
NFATC1 (108525049): nuclear factor of activated T-cells, cytoplasmic 1 isoform X1 [K04446]
NFATC2 (108539466): nuclear factor of activated T-cells, cytoplasmic 2 isoform X1 [K17332]
NFATC3 (108515354): nuclear factor of activated T-cells, cytoplasmic 3 [K17333]
NFATC4 (108540953): LOW QUALITY PROTEIN: nuclear factor of activated T-cells, cytoplasmic 4 [K17334]
TNF (108520255): tumor necrosis factor isoform X1 [K03156]
JAK1 (108532886): tyrosine-protein kinase JAK1 isoform X1 [K11217; EC 2.7.10.2]
108523026: LOW QUALITY PROTEIN: tyrosine-protein kinase JAK2-like [K04447; EC 2.7.10.2]
JAK3 (108534230): tyrosine-protein kinase JAK3 isoform X1 [K11218; EC 2.7.10.2]
TYK2 (108517816): non-receptor tyrosine-protein kinase TYK2 isoform X1 [K11219; EC 2.7.10.2]
STAT3 (108518318): LOW QUALITY PROTEIN: signal transducer and activator of transcription 3 [K04692]
STAT1 (108527866): signal transducer and activator of transcription 1-alpha/beta [K11220]
STAT2 (108516059): signal transducer and activator of transcription 2 [K11221]
STAT4 (108527864): signal transducer and activator of transcription 4 isoform X1 [K11222]
STAT5A (108518319): LOW QUALITY PROTEIN: signal transducer and activator of transcription 5A [K11223]
108518352: LOW QUALITY PROTEIN: signal transducer and activator of transcription 5B-like [K11224]
STAT6 (108519693): signal transducer and activator of transcription 6 isoform X1 [K11225]
VDAC3 (108540717): voltage-dependent anion-selective channel protein 3 isoform X1 [K15041]
PTK2B (108537591): protein-tyrosine kinase 2-beta isoform X1 [K05871; EC 2.7.10.2]
SRC (108519844): proto-oncogene tyrosine-protein kinase Src isoform X1 [K05704; EC 2.7.10.2]
GRB2 (108537414): growth factor receptor-bound protein 2 [K04364]
SOS2 (108513636): son of sevenless homolog 2 [K03099]
SOS1 (108520869): son of sevenless homolog 1 [K03099]
HRAS (108543525): GTPase HRas isoform X1 [K02833]
KRAS (108523748): GTPase KRas isoform X1 [K07827]
NRAS (108528122): GTPase NRas [K07828]
JUN (108532921): transcription factor AP-1 [K04448]
SMAD4 (108533135): mothers against decapentaplegic homolog 4 [K04501]
ATF2 (108527163): LOW QUALITY PROTEIN: cyclic AMP-dependent transcription factor ATF-2 [K04450]
CREB1 (108540349): cyclic AMP-responsive element-binding protein 1 isoform X1 [K05870]
CREB3L1 (108519245): cyclic AMP-responsive element-binding protein 3-like protein 1 [K09048]
CREB3 (108518996): LOW QUALITY PROTEIN: cyclic AMP-responsive element-binding protein 3 [K09048]
CREB3L2 (108542557): cyclic AMP-responsive element-binding protein 3-like protein 2 [K09048]
CREB3L3 (108512141): cyclic AMP-responsive element-binding protein 3-like protein 3 isoform X1 [K09048]
CREB3L4 (108518846): cyclic AMP-responsive element-binding protein 3-like protein 4 [K09048]
ATF4 (108520463): cyclic AMP-dependent transcription factor ATF-4 [K04374]
CREB5 (108535460): cyclic AMP-responsive element-binding protein 5 isoform X1 [K09047]
ATF6B (108519898): cyclic AMP-dependent transcription factor ATF-6 beta isoform X1 [K09049]
CXCL8 (108523449): interleukin-8 [K10030]
PCNA (108533343): proliferating cell nuclear antigen [K04802]
ARAF (108530908): serine/threonine-protein kinase A-Raf [K08845; EC 2.7.11.1]
BRAF (108541537): serine/threonine-protein kinase B-raf isoform X1 [K04365; EC 2.7.11.1]
RAF1 (108517986): RAF proto-oncogene serine/threonine-protein kinase isoform X1 [K04366; EC 2.7.11.1]
MAP2K1 (108514672): dual specificity mitogen-activated protein kinase kinase 1 [K04368; EC 2.7.12.2]
MAP2K2 (108512087): dual specificity mitogen-activated protein kinase kinase 2 [K04369; EC 2.7.12.2]
MAPK3 (108523695): mitogen-activated protein kinase 3 isoform X1 [K04371; EC 2.7.11.24]
MAPK1 (108536070): mitogen-activated protein kinase 1 [K04371; EC 2.7.11.24]
FOS (108534930): proto-oncogene c-Fos [K04379]
ELK1 (108530915): ETS domain-containing protein Elk-1 isoform X1 [K04375]
TLR2 (108529041): toll-like receptor 2 [K10159]
MYD88 (108512239): myeloid differentiation primary response protein MyD88 isoform X1 [K04729]
TIRAP (108542317): toll/interleukin-1 receptor domain-containing adapter protein isoform X1 [K05403]
TLR4 (108530054): toll-like receptor 4 isoform X1 [K10160]
IRAK4 (108539989): interleukin-1 receptor-associated kinase 4 [K04733; EC 2.7.11.1]
IRAK1 (108535063): LOW QUALITY PROTEIN: interleukin-1 receptor-associated kinase 1 [K04730; EC 2.7.11.1]
TRAF6 (108535559): TNF receptor-associated factor 6 isoform X1 [K03175; EC 2.3.2.27]
TAB1 (108520466): TGF-beta-activated kinase 1 and MAP3K7-binding protein 1 [K04403]
TAB2 (108536673): TGF-beta-activated kinase 1 and MAP3K7-binding protein 2 [K04404]
MAP3K7 (108539499): mitogen-activated protein kinase kinase kinase 7 isoform X1 [K04427; EC 2.7.11.25]
IL6 (108529326): interleukin-6 isoform X1 [K05405]
MAP2K3 (108521513): dual specificity mitogen-activated protein kinase kinase 3 isoform X1 [K04432; EC 2.7.12.2]
MAP2K6 (108523215): dual specificity mitogen-activated protein kinase kinase 6 isoform X1 [K04433; EC 2.7.12.2]
MAPK14 (108528326): mitogen-activated protein kinase 14 isoform X1 [K04441; EC 2.7.11.24]
MAPK13 (108528327): mitogen-activated protein kinase 13 [K04441; EC 2.7.11.24]
MAPK12 (108539403): mitogen-activated protein kinase 12 isoform X1 [K04441; EC 2.7.11.24]
MAPK11 (108539422): mitogen-activated protein kinase 11 [K04441; EC 2.7.11.24]
MAP2K7 (108534524): dual specificity mitogen-activated protein kinase kinase 7 isoform X1 [K04431; EC 2.7.12.2]
TICAM2 (108540015): TIR domain-containing adapter molecule 2 [K05409]
TLR3 (108522436): LOW QUALITY PROTEIN: toll-like receptor 3 [K05401]
TICAM1 (108512106): LOW QUALITY PROTEIN: TIR domain-containing adapter molecule 1 [K05842]
RIGI (108529797): LOW QUALITY PROTEIN: probable ATP-dependent RNA helicase DDX58 [K12646; EC 5.6.2.6]
IFIH1 (108541427): interferon-induced helicase C domain-containing protein 1 [K12647; EC 5.6.2.6]
MAVS (108533499): mitochondrial antiviral-signaling protein [K12648]
TRAF3 (108514953): TNF receptor-associated factor 3 [K03174]
IKBKE (108535149): inhibitor of nuclear factor kappa-B kinase subunit epsilon isoform X1 [K07211; EC 2.7.11.10]
TBK1 (108529966): LOW QUALITY PROTEIN: serine/threonine-protein kinase TBK1 [K05410; EC 2.7.11.10]
108544916: LOW QUALITY PROTEIN: ATP-dependent RNA helicase DDX3Y-like [K11594; EC 5.6.2.7]
108531457: LOW QUALITY PROTEIN: ATP-dependent RNA helicase DDX3X-like [K11594; EC 5.6.2.7]
108525954: LOW QUALITY PROTEIN: ATP-dependent RNA helicase DDX3Y-like [K11594; EC 5.6.2.7]
IRF3 (108535826): interferon regulatory factor 3 [K05411]
IRF7 (108543524): interferon regulatory factor 7 isoform X1 [K09447]
108525122: interferon alpha [K05414]
108538560: interferon alpha [K05414]
108525752: interferon alpha [K05414]
IFNA8 (108536968): LOW QUALITY PROTEIN: interferon alpha-8 [K05414]
108536996: interferon alpha [K05414]
108537115: interferon alpha [K05414]
IFNA6 (108537124): interferon alpha-6 [K05414]
IFNB1 (108538565): interferon beta [K05415]
IFNAR1 (108536856): interferon alpha/beta receptor 1 [K05130]

Compounds on the reference map, across all species
Calcium cation

This pathway is Hepatitis B - Rhinopithecus bieti (black snub-nosed monkey).
KEGG pathway rbb05161
Class: Human Diseases > Infectious disease: viral

Hepatitis B virus (HBV) is an enveloped virus and contains a partially double-stranded relaxed circular DNA (RC-DNA) genome. After entry into hepatocytes, HBV RC-DNA is transported to the nucleus and converted into a covalently closed circular molecule cccDNA. The cccDNA is the template for transcription of all viral RNAs including the pregenomic RNA (pgRNA), encoding for 7 viral proteins: large, middle, and small envelope proteins (LHBs, MHBs, and SHBs) that form the surface antigen (HBsAg), the core antigen (HBcAg), the e antigen (HBeAg), the HBV polymerase, and the regulatory protein X (HBx). The pgRNA interacts with the viral polymerase protein to initiate the encapsidation into the core particles. Through endoplasmic reticulum, the core particles finish assembling with the envelope proteins and are released. HBV infection leads to a wide spectrum of liver diseases raging from chronic hepatitis, cirrhosis to hepatocellular carcinoma. The mechanism of liver injury is still not clear. However, HBV proteins target host proteins, involved in a variety of functions, thus regulating transcription, cellular signaling cascades, proliferation, differentiation, and apoptosis.

Related pathways
MAPK signaling pathway; NF-kappa B signaling pathway; Cell cycle; p53 signaling pathway; PI3K-Akt signaling pathway; Apoptosis; Toll-like receptor signaling pathway; RIG-I-like receptor signaling pathway; JAK-STAT signaling pathway
